Pathway: Carbapenem biosynthesis - Bifidobacterium eulemuris
KEGG pathway beu00332
Organism: Bifidobacterium eulemuris (Prokaryotes > Bacteria > Actinomycetota > Bifidobacterium)
Derived from the reference map by orthology, which does not show that the pathway is active here.
Class: Metabolism > Biosynthesis of other secondary metabolites

Reactions
  L-Glutamate => L-Glutamyl 5-phosphate. ATP + L-Glutamate <=> ADP + L-Glutamyl 5-phosphate (R00239, EC 2.7.2.11). Catalysed by glutamate 5-kinase: BE0216_08910.
  L-Glutamyl 5-phosphate => L-Glutamate 5-semialdehyde. L-Glutamate 5-semialdehyde + Orthophosphate + NADP+ <=> L-Glutamyl 5-phosphate + NADPH + H+ (R03313, EC 1.2.1.41). Catalysed by glutamate-5-semialdehyde dehydrogenase: BE0216_02935.
